Proline biosynthesis V (from arginine)

Organism: Oryza glumaepatula
Source: Plant Reactome R-OGU-1119318; GO: L-proline biosynthetic process (GO:0055129)

Inferred computationally, by protein orthology, from the curated rice pathway; names of forms and residue numbers follow that pathway's proteins.

Part of: Amino acid biosynthesis

Steps in order:

Reaction 1: ornithine carbamoyltransferase
L-Cit + Pi → L-Orn + CAP
Takes place in: cytosol
Catalysed by: OGLUM02G30090, ornithine carbamoyltransferase activity (EC 2.1.3.3)
Where:
  L-Cit = L-citrulline zwitterion
  L-Orn = L-ornithinium(1+)
  CAP = carbamoyl phosphate(2-)
Follows, from another pathway: Synthesis of L-Ornithine catalyzed by acetyltransferase (in Arginine biosynthesis); Synthesis of L-Ornithine catalyzed by deacetylase (in Arginine biosynthesis); arginase (in Citrulline biosynthesis)
Leads to: step 2
Leads on, in another pathway, to: ornithine aminotransferase (L-glutamate-5-semialdehyde to L-ornithine) (in Citrulline biosynthesis)

Reaction 2: ornithine aminotransferase
L-Orn + 2OG → L-Glu5S + L-Glu
Takes place in: cytosol
Catalysed by: OGLUM03G28010, L-ornithine transaminase activity (EC 2.6.1.13)
Where:
  2OG = 2-oxoglutarate(2-)
  L-Glu5S = L-glutamic 5-semialdehyde zwitterion
  L-Glu = L-glutamate(1-)
Follows, from another pathway: arginase (in Citrulline biosynthesis); glutamate-5-semialdehyde dehydrogenase (in Citrulline biosynthesis)
Leads to: step 1
Leads on, in another pathway, to: ornithine carbamoyltransferase (L-ornithine to L-citrulline) (in Citrulline biosynthesis)

Genes (2): OGLUM02G30090, OGLUM03G28010